Propanoate metabolism - Cellulomonas shaoxiangyii
KEGG pathway celz00640
Organism: Cellulomonas shaoxiangyii (Prokaryotes > Bacteria > Actinomycetota > Cellulomonas)
Projected from a reference pathway through KEGG orthologs, so not all of it need apply to this organism.
Class: Metabolism > Carbohydrate metabolism

## Reactions
Propanoyl-CoA <=> Propenoyl-CoA. Propanoyl-CoA + Oxygen <=> Propenoyl-CoA + Hydrogen peroxide (R12356, EC 1.3.3.6). Catalysed by acyl-CoA oxidase: E5225_02800.
Propanoyl-CoA => (S)-Methylmalonyl-CoA. ATP + Propanoyl-CoA + HCO3- <=> ADP + Orthophosphate + (S)-Methylmalonyl-CoA (R01859, EC 6.4.1.3). Catalysed by acetyl-CoA/propionyl-CoA/long-chain acyl-CoA carboxylase, biotin carboxylase, biotin carboxyl carrier protein: E5225_12870; propionyl-CoA/long-chain acyl-CoA carboxylase carboxyl transferase subunit: E5225_12825.
Propanoyl-CoA <=> Propionyladenylate. Propionyladenylate + CoA <=> AMP + Propanoyl-CoA (R00926, EC 6.2.1.1). Catalysed by acetyl-CoA synthetase: acs (E5225_03690), acs (E5225_11235).
Propionyladenylate <=> Propanoate. ATP + Propanoate <=> Diphosphate + Propionyladenylate (R01354, EC 6.2.1.1). Catalysed by acetyl-CoA synthetase: acs.
Propanoyl phosphate <=> Propanoyl-CoA. Propanoyl-CoA + Orthophosphate <=> Propanoyl phosphate + CoA (R00921, EC 2.3.1.8). Catalysed by phosphate acetyltransferase: E5225_04790.
2-Oxobutanoate <=> Propanoyl-CoA. 2-Oxobutanoate + CoA <=> Propanoyl-CoA + Formate (R06987, EC 2.3.1.54). Catalysed by formate C-acetyltransferase: pflB (E5225_09655).
Thiamin diphosphate + 2-Oxobutanoate => 2-(alpha-Hydroxypropyl)thiamine diphosphate. 2-Oxobutanoate + Thiamin diphosphate <=> 2-(alpha-Hydroxypropyl)thiamine diphosphate + CO2 (R10996, EC 1.2.4.4). Catalysed by 2-oxoisovalerate dehydrogenase E1 component subunit alpha: pdhA (E5225_16370); 2-oxoisovalerate dehydrogenase E1 component subunit beta: E5225_16365.
2-(alpha-Hydroxypropyl)thiamine diphosphate + Enzyme N6-(lipoyl)lysine <=> Enzyme N6-(S-propyldihydrolipoyl)lysine + Thiamin diphosphate (R10997, EC 1.2.4.4). Catalysed by 2-oxoisovalerate dehydrogenase E1 component subunit alpha: pdhA; 2-oxoisovalerate dehydrogenase E1 component subunit beta: E5225_16365.
Enzyme N6-(S-propyldihydrolipoyl)lysine => Enzyme N6-(dihydrolipoyl)lysine + Propanoyl-CoA. Propanoyl-CoA + Enzyme N6-(dihydrolipoyl)lysine <=> CoA + Enzyme N6-(S-propyldihydrolipoyl)lysine (R10998, EC 2.3.1.168). Catalysed by 2-oxoisovalerate dehydrogenase E2 component (dihydrolipoyl transacylase): E5225_16360.
Enzyme N6-(dihydrolipoyl)lysine => Enzyme N6-(lipoyl)lysine. Enzyme N6-(dihydrolipoyl)lysine + NAD+ <=> Enzyme N6-(lipoyl)lysine + NADH + H+ (R07618, EC 1.8.1.4). Catalysed by dihydrolipoyl dehydrogenase: lpdA (E5225_07250).
Propanoate <=> Propanoyl phosphate. ATP + Propanoate <=> ADP + Propanoyl phosphate (R01353, EC 2.7.2.1). Catalysed by acetate kinase: E5225_04785.
Acetyl-CoA => Malonyl-CoA. ATP + Acetyl-CoA + HCO3- <=> ADP + Orthophosphate + Malonyl-CoA (R00742, EC 6.4.1.2). Catalysed by acetyl-CoA/propionyl-CoA/long-chain acyl-CoA carboxylase, biotin carboxylase, biotin carboxyl carrier protein: E5225_12870.
Succinate <=> Succinyl-CoA. ATP + Succinate + CoA <=> ADP + Orthophosphate + Succinyl-CoA (R00405, EC 6.2.1.5). Catalysed by succinyl-CoA synthetase alpha subunit: sucD (E5225_04885); succinyl-CoA synthetase beta subunit: sucC (E5225_04880).
2-Hydroxybutanoic acid <=> 2-Oxobutanoate. 2-Hydroxybutanoic acid + NAD+ <=> 2-Oxobutanoate + NADH + H+ (R01000, EC 1.1.1.27). Catalysed by L-lactate dehydrogenase: E5225_10435.
